# Amino acid metabolism > amino acid degradation > aromatic amino acids > aromatic amino acid decarboxylase

Organism: Cucumis sativus
Source: MapMan bin assignment (MapMan store resource 536)

Genes assigned to this bin (2):
- csav3_3g028450
- csav3_1g036910

Identifier: 4.6.8.3
Parent bin: Amino acid metabolism > amino acid degradation > aromatic amino acids
